Predicted complex DBNDD1-LRAT-RBIS
Organism: Homo sapiens
Complex Portal accession: CPX-11632

Components:
LRAT (Lecithin retinol acyltransferase, UniProt O95237)
RBIS (Ribosomal biogenesis factor, UniProt Q8N0T1)
DBNDD1 (Dysbindin domain-containing protein 1, UniProt Q9H9R9)

hu.MAP: huMAP3_12861.1
Evidence: machine learning method evidence used in automatic assertion (ECO:0008004)